AGORA2 Paeniclostridium sordellii SSCC42239: genome-scale metabolic model of Paeniclostridium sordellii SSCC42239 (version 2.01)
AGORA2 reconstructs the metabolism of human-associated microbes: drafts from KBase/ModelSEED refined with the DEMETER pipeline (Heinken et al. 2023, PMID 36658342).

The model has 1076 reactions, 991 metabolites and 694 genes. Metabolites by compartment: cytoplasm 850, extracellular 141.
Reactions are grouped by the subsystem they have in other AGORA2 strains.

Subsystems (reactions, genes):
- Exchange/demand reaction: 151, 110
- Transport, extracellular: 150, 140
- Glycerophospholipid metabolism: 149, 21
- Fatty acid synthesis: 82, 8
- Nucleotide interconversion: 45, 34
- Cell wall biosynthesis: 37, 22
- Glycolysis/gluconeogenesis: 29, 27
- Vitamin B12 metabolism: 23, 12
- Folate metabolism: 23, 18
- Pyrimidine synthesis: 22, 16
- Pyruvate metabolism: 18, 21
- Peptide metabolism: 18, 7
- Valine, leucine, and isoleucine metabolism: 17, 3
- Arginine and proline metabolism: 16, 33
- Aminosugar metabolism: 15, 18
- Terpenoid backbone biosynthesis: 14, 10
- Phenylalanine metabolism: 13, 9
- Pentose phosphate pathway: 13, 14
- Citric acid cycle: 12, 11
- Methionine and cysteine metabolism: 12, 13
- Pyrimidine catabolism: 12, 12
- Purine synthesis: 11, 9
- Ubiquinone and other terpenoid-quinone biosynthesis: 11, 1
- Glycine, serine, alanine, and threonine metabolism: 11, 11
- Purine catabolism: 9, 12
- CoA synthesis: 9, 7
- Vitamin B2 metabolism: 9, 8
- Propanoate metabolism: 9, 6
- NAD metabolism: 9, 11
- Glutamate metabolism: 8, 12
- Butanoate metabolism: 7, 5
- Glyoxylate and dicarboxylate metabolism: 7, 5
- Thiamine metabolism: 7, 10
- Alanine and aspartate metabolism: 6, 13
- Respiration: 6, 9
- Galactose metabolism: 6, 9
- Biotin metabolism: 5, 7
- Heme synthesis: 5, 5
- Lysine metabolism: 5, 5
- Vitamin B6 metabolism: 5, 3
- Fructose and mannose metabolism: 5, 5
- Histidine metabolism: 5, 5
- Nucleotide salvage pathway: 4, 5
- Urea cycle: 4, 4
- Cholesterol metabolism: 4, 5
- Starch and sucrose metabolism: 4, 5
- Beta-alanine metabolism: 3, 1
- Plant polysaccharide degradation: 3, 1
- Tyrosine metabolism: 2, 10
- Pentose and glucuronate interconversions: 2, 2
- Tryptophan metabolism: 2, 1
- Fatty acid oxidation: 2, 3
- Glutathione metabolism: 2, 7
- Sulfur metabolism: 2, 4
- tRNA Charging: 2, 2
- ROS detoxification: 2, 5
- Benzoate degradation: 1, 0
- Aminobenzoate degradation: 1, 1
- Tetrahydrobiopterin metabolism: 1, 1
- Miscellaneous: 1, 1
- Naphthalene degradation: 1, 1
- Unassigned: 1, 3
- Oxidative phosphorylation: 1, 1
- Lipoate metabolism: 1, 1
- Biosynthesis of siderophore group nonribosomal peptides: 1, 1
- Selenoamino acid metabolism: 1, 1
- Others: 1, 1
- Reactions with no subsystem: 1, 0